One subsystem of Paraburkholderia_fungorum_MAG_03__testmultiplegenomes_RAST_fbamodel_SEED_model (TheMEMOLab/SalmonMicrobialGenomeAtlas_SMGA), a genome-scale metabolic model of Paraburkholderia fungorum: 3 reactions and 7 genes.
The model file names no subsystems; reactions are grouped by the subsystem or pathway that their identifiers have in BiGG, VMH, KEGG or MetaCyc, so a group may be only a fragment of its pathway.

1. Sedoheptulose 1,7-bisphosphate D-glyceraldehyde-3-phosphate-lyase, EC 4.1.2.-, 4.1.2.13
   Sedoheptulose 1,7-bisphosphate <=> Glycerone-phosphate + D-Erythrose4-phosphate  (cytosol_0)
   Genes: Paraburkholderia_fungorum_MAG_03__testmultiplegenomes.RAST.CDS.4620 or Paraburkholderia_fungorum_MAG_03__testmultiplegenomes.RAST.CDS.3427

2. D fructose 6 phosphate D erythrose 4 phosphate lyase adding phosphate acetyl phosphate forming, EC 4.1.2.22
   Phosphate + D-fructose-6-phosphate <=> H2O + Acetylphosphate + D-Erythrose4-phosphate  (cytosol_0)
   Genes: Paraburkholderia_fungorum_MAG_03__testmultiplegenomes.RAST.CDS.3416

3. D Fructose 6 phosphate D glyceraldehyde 3 phosphate glycolaldehyde transferase, EC 2.2.1.1
   D-fructose-6-phosphate + Glyceraldehyde3-phosphate <=> D-Xylulose5-phosphate + D-Erythrose4-phosphate  (cytosol_0)
   Genes: (Paraburkholderia_fungorum_MAG_03__testmultiplegenomes.RAST.CDS.3434 or Paraburkholderia_fungorum_MAG_03__testmultiplegenomes.RAST.CDS.4753) or Paraburkholderia_fungorum_MAG_03__testmultiplegenomes.RAST.CDS.2713 or Paraburkholderia_fungorum_MAG_03__testmultiplegenomes.RAST.CDS.2712

Subsystem: Carbon fixation in photosynthetic organisms